EMBL GEMs Cobetia marina JCM 21022: Methionine Metabolism
Organism: Cobetia marina JCM 21022
17 reactions and 13 genes.
The model file names no subsystems; reactions are grouped by the subsystem or pathway that their identifiers have in BiGG, VMH, KEGG or MetaCyc, so a group may be only a fragment of its pathway.

- L-Cystathionine + H2O => L-Homocysteine + Ammonium + Pyruvate in the cytosol. Cystathionine b-lyase (EC 4.4.1.8), encoded by BFX80_RS01190.
- S-Adenosyl-L-methionine + L-Homocysteine => S-Adenosyl-L-homocysteine + H+ + L-Methionine in the cytosol. Homocysteine S-methyltransferase (EC 2.1.1.10), encoded by WP_077371755.1 or mmuM.
- S-Adenosyl-L-homocysteine + H2O => Adenine + S-Ribosyl-L-homocysteine in the cytosol. S-adenosylhomocysteine nucleosidase (EC 3.2.2.9), encoded by mtnN.
- S-Ribosyl-L-homocysteine => 4,5-dihydroxy-2,3-pentanedione + L-Homocysteine in the cytosol. S-ribosylhomocysteine cleavage enzyme (EC 4.4.1.21), encoded by luxS.
- 4,5-dihydroxy-2,3-pentanedione => H2O + 4-hydroxy-5-methyl-3(2H)-furanone in the cytosol. 4,5-dihydroxy-2,3-pentanedione cyclization (spontaneous), spontaneous (no gene).
- 4,5-dihydroxy-2,3-pentanedione => (2R,4S)-2-methyl-2,4-dihydroxydihydrofuran-3-one in the cytosol. 4,5-dihydroxy-2,3-pentanedione cyclization (spontaneous), spontaneous (no gene).
- H2O + (2R,4S)-2-methyl-2,4-dihydroxydihydrofuran-3-one => (2R,4S)-2-methyl-2,3,3,4-tetrahydroxytetrahydrofuran in the cytosol. (2R,4S)-2-methyl-2,3,3,4-tetrahydroxytetrahydrofuran synthesis (spontaneous), spontaneous (no gene).
- L-Homocysteine + S-Methyl-L-methionine => H+ + 2 L-Methionine in the cytosol. Homocysteine Methyltransferase (EC 2.1.1.10), encoded by mmuM.
- ATP + H2O + L-Methionine => S-Adenosyl-L-methionine + Phosphate + Diphosphate in the cytosol. Methionine adenosyltransferase (EC 2.5.1.6), encoded by metK.
- Hydrogen peroxide + L-Methionine => H2O + L-Methionine Sulfoxide in the cytosol. Methionine oxidation (spontaneous), spontaneous (no gene).
- L-Methionine Sulfoxide + Reduced thioredoxin => H2O + L-Methionine + Oxidized thioredoxin in the cytosol. L-methionine-S-oxide reductase (EC 1.8.4.14), encoded by trxA and msrA.
- Hydrogen peroxide + L-Methionine => H2O + L-methionine-R-sulfoxide in the cytosol. Methionine oxidation 2 (spontaneous), spontaneous (no gene).
- L-methionine-R-sulfoxide + Reduced thioredoxin => H2O + L-Methionine + Oxidized thioredoxin in the cytosol. L-methionine-R-sulfoxide reductase (EC 1.8.4.14), encoded by msrB or (trxA and msrB).
- 5-Methyltetrahydrofolate + L-Homocysteine => H+ + L-Methionine + 5,6,7,8-Tetrahydrofolate in the cytosol. Methionine synthase (EC 2.1.1.13), encoded by metH.
- 5-Methyltetrahydrofolate + L-Homocysteine => L-Methionine + 5,6,7,8-Tetrahydrofolate in the cytosol. METS (EC 2.1.1.13), encoded by metH.
- Acetyl-CoA + L-Homoserine <=> Coenzyme A + O Acetyl L homoserine in the cytosol. Homoserine O trans acetylase (EC 2.3.1.31), encoded by metW and metX.
- Hydrogen sulfide + O Acetyl L homoserine => Acetate + H+ + L-Homocysteine in the cytosol. O acetylhomoserine  thiol  lyase (EC 2.5.1.49), encoded by BFX80_RS08595.